MapMan bin: Protein biosynthesis > organelle machinery > plastidial ribosome > large ribosomal subunit proteome > component psRPL4
Species: Avicennia marina
Database: MapMan bin assignment (PLAZA 5.0)
Identifier: 17.7.2.1.4
Parent bin: Protein biosynthesis > organelle machinery > plastidial ribosome > large ribosomal subunit proteome

Genes assigned to this bin (1):
- MSTRG.17870
